# Phytohormone action > jasmonic acid > conjugation and degradation > jasmonoyl-amino acid hydroxylase

Organism: Aquilegia oxysepala
Source: MapMan bin assignment (PLAZA 5.0)

Genes assigned to this bin (1):
- Aqoxy5G03407

Identifier: 11.7.3.4
Parent bin: Phytohormone action > jasmonic acid > conjugation and degradation
